Carbon fixation in photosynthetic organisms in Plasmodium falciparum (isolate 3D7)
Subsystem of Path2Models BMID000000140319, a genome-scale metabolic model of Plasmodium falciparum (isolate 3D7). It holds 20 reactions and 23 genes.
The model assigns no subsystems; reactions are grouped by the KEGG pathway of their KEGG reaction, so a group may be only a fragment of its pathway. Arrows are two-way because the pipeline did not curate directions.

- D-fructofuranose 1,6-bisphosphate(4-) <-> D-glyceraldehyde 3-phosphate + glycerone phosphate in the intracellular. D-fructose-1,6-bisphosphate D-glyceraldehyde-3-phosphate-lyase (glycerone-phosphate-forming) (EC 4.1.2.13), encoded by PF14_0425 or MetaCyc_PF14_0425_MONOMER.
- H(+) + NADH(2-) + 3-phosphonato-D-glyceroyl phosphate(4-) <-> D-glyceraldehyde 3-phosphate + NAD(+) + phosphate in the intracellular. D-glyceraldehyde-3-phosphate:NAD+ oxidoreductase (phosphorylating) (EC 1.2.1.12, 1.2.1.13, 1.2.1.59), encoded by PF14_0598 or MetaCyc_PF14_0598_MONOMER.
- glycerone phosphate <-> D-glyceraldehyde 3-phosphate in the intracellular. D-glyceraldehyde-3-phosphate aldose-ketose-isomerase (EC 5.3.1.1), encoded by PF14_0378 or PFC0831w or MetaCyc_PF14_0378_MONOMER or MetaCyc_PFC0831W_MONOMER.
- sedoheptulose 7-phosphate(2-) + D-glyceraldehyde 3-phosphate <-> D-xylulose 5-phosphate(2-) + D-ribose 5-phosphate in the intracellular. Sedoheptulose-7-phosphate:D-glyceraldehyde-3-phosphate glycolaldehyde transferase (EC 2.2.1.1), encoded by PFF0530w or MetaCyc_PFF0530W_MONOMER.
- D-ribulose 5-phosphate(2-) <-> D-ribose 5-phosphate in the intracellular. D-ribose-5-phosphate aldose-ketose-isomerase (EC 5.3.1.20, 5.3.1.6), encoded by PFE0730c or MetaCyc_PFE0730C_MONOMER.
- D-xylulose 5-phosphate(2-) <-> D-ribulose 5-phosphate(2-) in the intracellular. D-Ribulose-5-phosphate 3-epimerase (EC 5.1.3.1), encoded by PFL0960w or MetaCyc_PFL0960W_MONOMER.
- D-xylulose 5-phosphate(2-) + D-erythrose 4-phosphate(2-) <-> D-glyceraldehyde 3-phosphate + beta-D-fructofuranose 6-phosphate(2-) in the intracellular. D-Fructose 6-phosphate:D-glyceraldehyde-3-phosphate glycolaldehyde transferase (EC 2.2.1.1), encoded by PFF0530w or MetaCyc_PFF0530W_MONOMER.
- H(+) + 3-phosphonato-D-glyceroyl phosphate(4-) + NADPH <-> NADP(+) + D-glyceraldehyde 3-phosphate + phosphate in the intracellular. D-glyceraldehyde-3-phosphate:NADP+ oxidoreductase (phosphorylating) (EC 1.2.1.13, 1.2.1.59), encoded by PF14_0598 or MetaCyc_PF14_0598_MONOMER.
- H2O + acetyl phosphate(2-) + D-glyceraldehyde 3-phosphate <-> D-xylulose 5-phosphate(2-) + phosphate in the intracellular. D-Xylulose 5-phosphate D-glyceraldehyde-3-phosphate-lyase (adding phosphate; acetyl-phosphate-forming) (EC 4.1.2.22, 4.1.2.9), no gene assigned.
- CO(2) + pyruvate + NADPH <-> NADP(+) + (S)-malate in the intracellular. (S)-Malate:NADP+ oxidoreductase(oxaloacetate-decarboxylating) (EC 1.1.1.38, 1.1.1.39, 1.1.1.40, 4.1.1.3), no gene assigned.
- NAD(+) + (S)-malate <-> NADH(2-) + CO(2) + pyruvate in the intracellular. (S)-malate:NAD+ oxidoreductase (decarboxylating) (EC 1.1.1.38, 1.1.1.39, 1.1.1.40, 4.1.1.3), no gene assigned.
- CO(2) + ADP + phosphoenolpyruvate <-> ATP + oxaloacetate in the intracellular. ATP:oxaloacetate carboxy-lyase (transphosphorylating;phosphoenolpyruvate-forming) (EC 4.1.1.49), encoded by PF13_0234 or PF14_0246 or MetaCyc_PF13_0234_MONOMER.
- oxaloacetate + L-glutamate <-> 2-oxoglutarate + L-aspartate(1-) in the intracellular. L-Aspartate:2-oxoglutarate aminotransferase (EC 2.6.1.1), encoded by PFB0200c or MetaCyc_PFB0200C_MONOMER.
- pyruvate + L-glutamate <-> 2-oxoglutarate + L-alanine zwitterion in the intracellular. L-Alanine:2-oxoglutarate aminotransferase (EC 2.6.1.2), encoded by PFB0200c.
- H(+) + oxaloacetate + phosphate <-> CO(2) + H2O + phosphoenolpyruvate in the intracellular. phosphate:oxaloacetate carboxy-lyase (adding phosphate;phosphoenolpyruvate-forming) (EC 4.1.1.31), encoded by PF14_0246 or PF13_0234.
- H(+) + NADH(2-) + oxaloacetate <-> NAD(+) + (S)-malate in the intracellular. (S)-malate:NAD+ oxidoreductase (EC 1.1.1.299, 1.1.1.37, 1.1.1.38), encoded by MetaCyc_PFF0895W_MONOMER.
- H2O + D-fructofuranose 1,6-bisphosphate(4-) <-> beta-D-fructofuranose 6-phosphate(2-) + phosphate in the intracellular. D-Fructose-1,6-bisphosphate 1-phosphohydrolase (EC 3.1.3.11), encoded by PFI0755c.
- H2O + D-erythrose 4-phosphate(2-) + acetyl phosphate(2-) <-> beta-D-fructofuranose 6-phosphate(2-) + phosphate in the intracellular. D-fructose-6-phosphate D-erythrose-4-phosphate-lyase (adding phosphate; acetyl-phosphate-forming) (EC 4.1.2.22, 4.1.2.9), no gene assigned.
- D-erythrose 4-phosphate(2-) + glycerone phosphate <-> sedoheptulose 1,7-bisphosphate(4-) in the intracellular. Sedoheptulose 1,7-bisphosphate D-glyceraldehyde-3-phosphate-lyase (EC 4.1.2.-, 4.1.2.13), encoded by PF14_0425.
- 3-phosphonato-D-glyceroyl phosphate(4-) + ADP <-> 3-phospho-D-glycerate + ATP in the intracellular. ATP:3-phospho-D-glycerate 1-phosphotransferase (EC 2.7.2.3), encoded by PFI1105w or MetaCyc_PFI1105W_MONOMER.